7-cyano-7-deazaguanine biosynthesis in Halarcobacter ebronensis

Class: Purine metabolism. Proteins placed by automatic annotation (unreviewed entries).

Member: 6-carboxytetrahydropterin synthase (EC 4.1.2.50). Genes: CRV07_06125 (A0A4Q1AVP8)
  7,8-dihydroneopterin 3'-triphosphate + H2O = 6-carboxy-5,6,7,8-tetrahydropterin + triphosphate + acetaldehyde + 2 H(+) [RHEA:27966]
Member: 7-carboxy-7-deazaguanine synthase (EC 4.3.99.3). Genes: queE (CRV07_06120, A0A4V1M0J6)
  6-carboxy-5,6,7,8-tetrahydropterin + H(+) = 7-carboxy-7-carbaguanine + NH4(+) [RHEA:27974]
Member: 7-cyano-7-deazaguanine synthase (EC 6.3.4.20). Genes: queC (CRV07_06130, A0A4Q1AM02)
  7-carboxy-7-carbaguanine + NH4(+) + 2 ATP = 7-cyano-7-carbaguanine + 2 AMP + 2 diphosphate + 2 H(+) [RHEA:27982]
